Thymidylate biosynthesis in Pikeienuella piscinae RR4-56

Genome GCF_011044155.1 (Alphaproteobacteria); 4 of 7 orthologous groups present.

- Dcd, dCTP deaminase (COG0717; EC 3.5.4.13): G5B40_RS06880 (WP_165096712.1, 362 aa)
- Dut, dUTP pyrophosphatase (dUTPase) (COG0756; EC 3.6.1.23): G5B40_RS13715 (WP_165099655.1, 157 aa)
- ThyX, Thymidylate synthase, FAD-dependent (COG1351; EC 2.1.1.148): G5B40_RS14105 (WP_165099818.1, 309 aa)
- Tmk, Thymidylate kinase (COG0125; EC 2.7.4.9): G5B40_RS01150 (WP_165093996.1, 210 aa)
Not found in this genome: NrdD (COG1328), Dut2 (COG4508), ThyA (COG0207)
